Organism: Gordonia effusa NBRC 100432. Proteins placed by automatic annotation (unreviewed entries).

Member: phosphoenolpyruvate guanylyltransferase (EC 2.7.7.105). Genes: fbiD (GOEFS_052_00060, H0QZT2)
  phosphoenolpyruvate + GTP + H(+) = enolpyruvoyl-2-diphospho-5'-guanosine + diphosphate [RHEA:30519]

Pathway: coenzyme F420 biosynthesis (cofactor biosynthesis) in Gordonia effusa NBRC 100432.
